Organism: Egibacter rhizosphaerae EGI 80759, genome GCF_004322855.1 (Actinomycetota); 3 of 8 orthologous groups of one pathway present.

- UbiE, Ubiquinone/menaquinone biosynthesis C-methylase UbiE/MenG (COG2226): ER308_RS00430 (WP_131153185.1, 270 aa), ER308_RS00880 (WP_165491704.1, 216 aa), ER308_RS01750 (WP_131153413.1, 344 aa), ER308_RS02260 (WP_131153504.1, 355 aa), ER308_RS02980 (WP_131153626.1, 249 aa), ER308_RS05510 (WP_131154051.1, 284 aa), ER308_RS05525 (WP_131154054.1, 304 aa), ER308_RS05675 (WP_131154078.1, 149 aa), ER308_RS06345 (WP_131154193.1, 201 aa), ER308_RS06350 (WP_131154194.1, 403 aa), ER308_RS07045 (WP_165491881.1, 208 aa), ER308_RS07745 (WP_131154452.1, 240 aa), ER308_RS08360 (WP_165491916.1, 292 aa), ER308_RS09590 (WP_131154777.1, 255 aa), ER308_RS10235 (WP_131154896.1, 217 aa), ER308_RS10300 (WP_131156982.1, 211 aa), ER308_RS10355 (WP_131154918.1, 234 aa), ER308_RS11330 (WP_165492018.1, 270 aa), ER308_RS12005 (WP_131155215.1, 216 aa), ER308_RS12805 (WP_240731813.1, 245 aa), ER308_RS17935 (WP_131156257.1, 293 aa), ER308_RS20110 (WP_131156634.1, 222 aa)
- CypX, Cytochrome P450 (COG2124; EC 1.14.14.46): ER308_RS13160 (WP_131155419.1, 417 aa), ER308_RS14645 (WP_131155669.1, 458 aa)
- BirA2, Biotin-protein ligase (COG0340; EC 6.3.4.15): ER308_RS14555 (WP_131155653.1, 290 aa)
Not found in this genome: BioW (COG1424), BioF (COG0156), BioA (COG0161), BioD (COG0132), BioB (COG0502)

Pathway or system: Biotin biosynthesis.
